# Multi-process regulation > phosphatidylinositol and inositol phosphate system > degradation > inositol-polyphosphate 1-phosphatase (SAL)

Organism: Lactuca sativa
Source: MapMan bin assignment (PLAZA 5.0)

Genes assigned to this bin (1):
- Lsat_1_v5_gn_4_137741

Identifier: 27.5.2.3
Parent bin: Multi-process regulation > phosphatidylinositol and inositol phosphate system > degradation
